A KEGG organism pathway
Organism: Blautia producta DSM 935 (Prokaryotes > Bacteria > Clostridia > Blautia)
Genes are placed on KEGG's reference pathway by orthology. The organism may not use every step.

Reaction sequence 1
1. D-Fructose 6-phosphate => D-Glucosamine 6-phosphate. L-Glutamine + D-Fructose 6-phosphate <=> L-Glutamate + D-Glucosamine 6-phosphate (R00768, EC 2.6.1.16). Catalysed by glutamine---fructose-6-phosphate transaminase (isomerizing): glmS_2 (BLCOC_15060).
2. D-Glucosamine 6-phosphate <=> alpha-D-Glucosamine 1-phosphate. alpha-D-Glucosamine 1-phosphate <=> D-Glucosamine 6-phosphate (R02060, EC 5.4.2.10). Catalysed by phosphoglucosamine mutase: glmM (BLCOC_15160).
3. alpha-D-Glucosamine 1-phosphate => N-Acetyl-alpha-D-glucosamine 1-phosphate. Acetyl-CoA + alpha-D-Glucosamine 1-phosphate <=> CoA + N-Acetyl-alpha-D-glucosamine 1-phosphate (R05332, EC 2.3.1.157). Catalysed by bifunctional UDP-N-acetylglucosamine pyrophosphorylase / glucosamine-1-phosphate N-acetyltransferase: glmU (BLCOC_35650).
4. N-Acetyl-alpha-D-glucosamine 1-phosphate => UDP-N-acetyl-alpha-D-glucosamine. UTP + N-Acetyl-alpha-D-glucosamine 1-phosphate <=> Diphosphate + UDP-N-acetyl-alpha-D-glucosamine (R00416, EC 2.7.7.23). Catalysed by bifunctional UDP-N-acetylglucosamine pyrophosphorylase / glucosamine-1-phosphate N-acetyltransferase: glmU.
5. UDP-N-acetyl-alpha-D-glucosamine => UDP-N-acetyl-3-(1-carboxyvinyl)-D-glucosamine. Phosphoenolpyruvate + UDP-N-acetyl-alpha-D-glucosamine <=> UDP-N-acetyl-3-(1-carboxyvinyl)-D-glucosamine + Orthophosphate (R00660, EC 2.5.1.7). Catalysed by UDP-N-acetylglucosamine 1-carboxyvinyltransferase: murAA (BLCOC_40140), murAB (BLCOC_53100).
6. UDP-N-acetyl-3-(1-carboxyvinyl)-D-glucosamine => UDP-N-acetylmuramate. UDP-N-acetylmuramate + NAD+ <=> UDP-N-acetyl-3-(1-carboxyvinyl)-D-glucosamine + NADH + H+ (R03191, EC 1.3.1.98). Catalysed by UDP-N-acetylmuramate dehydrogenase: murB (BLCOC_09810). Alternatively: UDP-N-acetylmuramate + NADP+ <=> UDP-N-acetyl-3-(1-carboxyvinyl)-D-glucosamine + NADPH + H+ (R03192, EC 1.3.1.98). Catalysed by UDP-N-acetylmuramate dehydrogenase: murB.

Reaction sequence 2
1. alpha-D-Galactose => alpha-D-Galactose 1-phosphate. ATP + alpha-D-Galactose <=> ADP + alpha-D-Galactose 1-phosphate (R01092, EC 2.7.1.6). Catalysed by galactokinase: galK_1 (BLCOC_01070), galK_2 (BLCOC_34050), galK_3 (BLCOC_51380).
2. alpha-D-Galactose 1-phosphate <=> UDP-alpha-D-galactose. UDP-glucose + alpha-D-Galactose 1-phosphate <=> D-Glucose 1-phosphate + UDP-alpha-D-galactose (R00955, EC 2.7.7.12). Catalysed by UDPglucose--hexose-1-phosphate uridylyltransferase: galT (BLCOC_34040).

Reaction sequence 3
1. UDP-glucose <=> UDP-alpha-D-galactose (R00291, EC 5.1.3.2). Catalysed by UDP-glucose 4-epimerase: lnpD (BLCOC_44390).
2. UDP-alpha-D-galactose <=> UDP-alpha-D-galactofuranose (R00505, EC 5.4.99.9). Catalysed by UDP-galactopyranose mutase: glf (BLCOC_40780).

Reaction sequence 4 (genes listed for only part of it)
1. alpha-D-Glucose => alpha-D-Glucose 6-phosphate. ATP + alpha-D-Glucose <=> ADP + alpha-D-Glucose 6-phosphate (R01786, EC 2.7.1.2). Catalysed by glucokinase: mlc_3 (BLCOC_39430), glcK (BLCOC_44340), nanK_3 (BLCOC_46550).
2. alpha-D-Glucose 6-phosphate <=> D-Glucose 1-phosphate. D-Glucose 1-phosphate <=> alpha-D-Glucose 6-phosphate (R00959, EC 5.4.2.2). Catalysed by phosphoglucomutase: pgcA_1 (BLCOC_15660), pgcA_2 (BLCOC_19820).
3. D-Glucose 1-phosphate <=> UDP-glucose. Reaction R00289. No gene is listed for this step.

Further reactions
  UDP-glucose => UDP-glucuronate. UDP-glucose + H2O + 2 NAD+ <=> UDP-glucuronate + 2 NADH + 2 H+ (R00286, EC 1.1.1.22). Catalysed by UDPglucose 6-dehydrogenase: ugd (BLCOC_04890).
  D-Fructose 6-phosphate <=> D-Mannose 6-phosphate. D-Mannose 6-phosphate <=> D-Fructose 6-phosphate (R00772, EC 5.3.1.8). Catalysed by mannose-6-phosphate isomerase: manA (BLCOC_19830).
  D-Glucosamine 6-phosphate => D-Fructose 6-phosphate. D-Glucosamine 6-phosphate + H2O <=> D-Fructose 6-phosphate + Ammonia (R00765, EC 3.5.99.6). Catalysed by glucosamine-6-phosphate deaminase: gamA_1 (BLCOC_00550), gamA_2 (BLCOC_44430).
  N-Acetyl-D-glucosamine <=> N-Acetyl-D-mannosamine (R01207, EC 5.1.3.8). Catalysed by N-acylglucosamine 2-epimerase: BLCOC_46910.
  N-Acetyl-D-mannosamine 6-phosphate <=> N-Acetyl-D-glucosamine 6-phosphate. N-Acetyl-D-glucosamine 6-phosphate <=> N-Acetyl-D-mannosamine 6-phosphate (R02087, EC 5.1.3.9). Catalysed by N-acylglucosamine-6-phosphate 2-epimerase: nanE (BLCOC_00410).
  N-Acetyl-D-glucosamine 6-phosphate => D-Glucosamine 6-phosphate. N-Acetyl-D-glucosamine 6-phosphate + H2O <=> D-Glucosamine 6-phosphate + Acetate (R02059, EC 3.5.1.25). Catalysed by N-acetylglucosamine-6-phosphate deacetylase: nagA_1 (BLCOC_00400).
  Chitobiose => N-Acetyl-D-glucosamine. Chitobiose + H2O <=> 2 N-Acetyl-D-glucosamine (R00022, EC 3.2.1.52). Catalysed by beta-N-acetylhexosaminidase: nagZ_1 (BLCOC_03280), nag3 (BLCOC_23380); hexosaminidase: BLCOC_37450.
  Chitobiose => N-Acetyl-D-glucosamine + N-Acetyl-alpha-D-glucosamine 1-phosphate. Chitobiose + Orthophosphate <=> N-Acetyl-D-glucosamine + N-Acetyl-alpha-D-glucosamine 1-phosphate (R09942, EC 2.4.1.280). Catalysed by N,N'-diacetylchitobiose phosphorylase: chbP (BLCOC_20430).
  alpha-D-Glucose 6-phosphate <=> beta-D-Fructose 6-phosphate (R02740, EC 5.3.1.9). Catalysed by glucose-6-phosphate isomerase: pgi_1 (BLCOC_01400), pgi_2 (BLCOC_50070).
  alpha-D-Glucose 6-phosphate <=> D-Fructose 6-phosphate (R13199, EC 5.3.1.9). Catalysed by glucose-6-phosphate isomerase: pgi_1, pgi_2.
  D-Glucose 1-phosphate <=> ADP-glucose. ATP + D-Glucose 1-phosphate <=> Diphosphate + ADP-glucose (R00948, EC 2.7.7.27). Catalysed by glucose-1-phosphate adenylyltransferase: glgC_1 (BLCOC_05600), glgC_2 (BLCOC_05610).
  D-Glucose 1-phosphate => dTDP-glucose. dTTP + D-Glucose 1-phosphate <=> Diphosphate + dTDP-glucose (R02328, EC 2.7.7.24). Catalysed by glucose-1-phosphate thymidylyltransferase: rmlA (BLCOC_33370).
  UDP-L-arabinose <=> UDP-L-arabinofuranose (R09009, EC 5.4.99.9). Catalysed by UDP-galactopyranose mutase: glf.
  Arabinan => L-Arabinose. Arabinan + H2O <=> Arabinan + L-Arabinose (R01762, EC 3.2.1.55). Catalysed by alpha-L-arabinofuranosidase: BLCOC_09010, abf2_2 (BLCOC_39950).
  D-Fructose => D-Fructose 6-phosphate. ATP + D-Fructose <=> ADP + D-Fructose 6-phosphate (R00760, EC 2.7.1.4). Catalysed by fructokinase: scrK (BLCOC_46680).

Name of this pathway: Amino sugar and nucleotide sugar metabolism - Blautia producta DSM 935
KEGG pathway bcoc00520
Class: Metabolism > Glycan biosynthesis and metabolism

Modules complete in this genome
  UDP-Gal biosynthesis, Gal => UDP-Gal (M00554)
  UDP-GlcNAc biosynthesis, prokaryotes, Fru-6P => UDP-GlcNAc (M00909)
  UDP-MurNAc biosynthesis, Fru-6P => UDP-MurNAc (M00995)
  UDP-Galf biosynthesis, UDP-Glc => UDP-Galf (M01004)
